Organism: Erysipelothrix rhusiopathiae Fujisawa, genome GCF_000270085.1 (Erysipelotrichia); 2 of 16 orthologous groups of one pathway present.

- FumC, Fumarase hydratase, class II (COG0114; EC 4.2.1.2): ERH_RS03715 (WP_013852883.1, 455 aa)
  (S)-malate = fumarate + H2O
- Mdh, Malate dehydrogenase (COG0039; EC 1.1.1.37): ERH_RS00460 (WP_013852439.1, 313 aa)
  (S)-malate + NAD(+) = oxaloacetate + NADH + H(+)
Not found in this genome: GltA (COG0372), AcnA (COG1048), AcnB (COG1049), Icd (COG0538), IcdM (COG2838), LeuB (COG0473), SucA (COG0567), SucD (COG0074), SucC (COG0045), SdhA (COG1053), SdhB/FrdB (COG0479), TtdA (COG1951), FumA (COG1838), AllD (COG2055)

Pathway or system: TCA cycle.
